Organism: Rickettsia monacensis. Proteins placed by automatic annotation (unreviewed entries).

Sub-pathway: L-homoserine from L-aspartate
Step 1 of 3: aspartate kinase (EC 2.7.2.4). Genes: lysC (RMONA_03110, A0A0B7J237)
  L-aspartate + ATP = 4-phospho-L-aspartate + ADP [RHEA:23776]
Step 2 of 3: aspartate-semialdehyde dehydrogenase (EC 1.2.1.11). Genes: asd2 (RMONA_04805, A0A0B7IZK4)
  L-aspartate 4-semialdehyde + phosphate + NADP(+) = 4-phospho-L-aspartate + NADPH + H(+) [RHEA:24284]

Pathway: L-methionine biosynthesis via de novo pathway (amino-acid biosynthesis) in Rickettsia monacensis.
